# Cytoskeleton organisation > microfilament network > actin polymerisation > actin capping protein heterodimer > component beta

Organism: Brachypodium distachyon
Source: MapMan bin assignment (PLAZA 5.0)

Genes assigned to this bin (1):
- LOC100831673 (probable F-actin-capping protein subunit beta)

Identifier: 20.2.2.7.2
Parent bin: Cytoskeleton organisation > microfilament network > actin polymerisation > actin capping protein heterodimer
